Tetrahydrofolate interconversion in Pseudoclavibacter chungangensis

Class: One-carbon metabolism. Proteins placed by automatic annotation (unreviewed entries).

Member: glycine hydroxymethyltransferase (EC 2.1.2.1). Genes: glyA (F8O01_02690, A0A7J5C022), glyA (F8O01_03220, A0A7J5C0Q7)
  (6R)-5,10-methylene-5,6,7,8-tetrahydrofolate + glycine + H2O = (6S)-5,6,7,8-tetrahydrofolate + L-serine [RHEA:15481]
Member: methylenetetrahydrofolate reductase (NADH) (EC 1.5.1.54); methylenetetrahydrofolate reductase [NAD(P)H] (EC 1.5.1.20). Genes: F8O01_06745 (A0A7J5BUD9), F8O01_03190 (A0A7J5C2M2)
  (6S)-5-methyl-5,6,7,8-tetrahydrofolate + NAD(+) = (6R)-5,10-methylene-5,6,7,8-tetrahydrofolate + NADH + H(+) [RHEA:19821]
Member: methenyltetrahydrofolate cyclohydrolase (EC 3.5.4.9); methylenetetrahydrofolate dehydrogenase (NADP(+)) (EC 1.5.1.5). Genes: folD (F8O01_02695, A0A7J5C0G8)
  (6R)-5,10-methenyltetrahydrofolate + H2O = (6R)-10-formyltetrahydrofolate + H(+) [RHEA:23700]
  (6R)-5,10-methylene-5,6,7,8-tetrahydrofolate + NADP(+) = (6R)-5,10-methenyltetrahydrofolate + NADPH [RHEA:22812]
